Nitrate reduction (assimilation) in Kuraishia capsulata CBS 1993

Class: Nitrogen metabolism. Proteins placed by automatic annotation (unreviewed entries).

Member: nitrite reductase [NAD(P)H] (EC 1.7.1.4); nitrite reductase (NADH) (EC 1.7.1.15). Genes: KUCA_T00000681001 (W6MSD2)
  NH4(+) + 3 NAD(+) + 2 H2O = nitrite + 3 NADH + 5 H(+) [RHEA:24628]
  NH4(+) + 3 NADP(+) + 2 H2O = nitrite + 3 NADPH + 5 H(+) [RHEA:24632]
